Protein translocation > nucleus > nuclear pore complex (NPC) > transmembrane ring > nucleoporin *(GP210)
Solanum tuberosum, MapMan bin assignment (Mercator4 v7, UniTato)

Identifier: 23.5.1.4.1
Parent bin: Protein translocation > nucleus > nuclear pore complex (NPC) > transmembrane ring

Genes assigned to this bin (1):
- Soltu.DM.02G013860
